Organism: Moraxella cuniculi DSM 21768. Proteins placed by automatic annotation (unreviewed entries).

Sub-pathway: malonyl-CoA from acetyl-CoA
Step 1 of 1: biotin carboxylase (EC 6.3.4.14). Genes: SAMN02745664_10742 (A0A1N7ESP3)
  N(6)-biotinyl-L-lysyl-[protein] + hydrogencarbonate + ATP = N(6)-carboxybiotinyl-L-lysyl-[protein] + ADP + phosphate + H(+) [RHEA:13501]
Step 1 of 1: acetyl-CoA carboxytransferase (EC 2.1.3.15). Genes: accD (SAMN02745664_103124, A0A1N7E685), accA (SAMN02745664_104107, A0A1N7EE99)
  N(6)-carboxybiotinyl-L-lysyl-[protein] + acetyl-CoA = N(6)-biotinyl-L-lysyl-[protein] + malonyl-CoA [RHEA:54728]

Pathway: malonyl-CoA biosynthesis (lipid metabolism) in Moraxella cuniculi DSM 21768.
